A KEGG organism pathway
Organism: Pyrenophora tritici-repentis (Eukaryotes > Fungi > Ascomycetes > Dothideomycetes)
Genes are placed on KEGG's reference pathway by orthology. The organism may not use every step.

[Reaction sequence 1]
1. Acetyl-[acyl-carrier protein] + Malonyl-[acyl-carrier protein] => Acetoacetyl-[acp]. Acetyl-[acyl-carrier protein] + Malonyl-[acyl-carrier protein] <=> Acetoacetyl-[acp] + CO2 + Acyl-carrier protein (R04355, EC 2.3.1.179, 2.3.1.86). Catalysed by fatty acid synthase subunit alpha, fungi type: PtrM4_150040 (6346535), PtrM4_035860 (6347387), PtrM4_100560 (6350338); 3-oxoacyl-[acyl-carrier-protein] synthase II: PtrM4_130040 (6348005).
2. Acetoacetyl-[acp] <=> (3R)-3-Hydroxybutanoyl-[acyl-carrier protein]. (3R)-3-Hydroxybutanoyl-[acyl-carrier protein] + NADP+ <=> Acetoacetyl-[acp] + NADPH + H+ (R04533, EC 1.1.1.100, 2.3.1.86). Catalysed by 3-oxoacyl-[acyl-carrier protein] reductase: PtrM4_047470 (6344539), PtrM4_150820 (6346466), PtrM4_035110 (6347319), PtrM4_083210 (6348362); fatty acid synthase subunit alpha, fungi type: PtrM4_150040, PtrM4_035860, PtrM4_100560.
3. (3R)-3-Hydroxybutanoyl-[acyl-carrier protein] <=> But-2-enoyl-[acyl-carrier protein]. (3R)-3-Hydroxybutanoyl-[acyl-carrier protein] <=> But-2-enoyl-[acyl-carrier protein] + H2O (R04428, EC 2.3.1.86). Catalysed by fatty acid synthase subunit beta, fungi type: PtrM4_150030 (6346536), PtrM4_035850 (6347386).
4. But-2-enoyl-[acyl-carrier protein] <=> Butyryl-[acp]. Butyryl-[acp] + NADP+ <=> But-2-enoyl-[acyl-carrier protein] + NADPH + H+ (R04430, EC 2.3.1.86, 1.3.1.-). Catalysed by fatty acid synthase subunit beta, fungi type: PtrM4_150030, PtrM4_035850; mitochondrial enoyl-[acyl-carrier protein] reductase / trans-2-enoyl-CoA reductase: PtrM4_147380 (6346770).
5. Butyryl-[acp] + Malonyl-[acyl-carrier protein] => 3-Oxohexanoyl-[acp]. Butyryl-[acp] + Malonyl-[acyl-carrier protein] <=> 3-Oxohexanoyl-[acp] + CO2 + Acyl-carrier protein (R04952, EC 2.3.1.179, 2.3.1.86). Catalysed by fatty acid synthase subunit alpha, fungi type: PtrM4_150040, PtrM4_035860, PtrM4_100560; 3-oxoacyl-[acyl-carrier-protein] synthase II: PtrM4_130040.
6. 3-Oxohexanoyl-[acp] <=> (3R)-3-Hydroxyhexanoyl-[acyl-carrier protein]. (3R)-3-Hydroxyhexanoyl-[acyl-carrier protein] + NADP+ <=> 3-Oxohexanoyl-[acp] + NADPH + H+ (R04953, EC 1.1.1.100, 2.3.1.86). Catalysed by 3-oxoacyl-[acyl-carrier protein] reductase: PtrM4_047470, PtrM4_150820, PtrM4_035110, PtrM4_083210; fatty acid synthase subunit alpha, fungi type: PtrM4_150040, PtrM4_035860, PtrM4_100560.
7. (3R)-3-Hydroxyhexanoyl-[acyl-carrier protein] <=> trans-Hex-2-enoyl-[acp]. (3R)-3-Hydroxyhexanoyl-[acyl-carrier protein] <=> trans-Hex-2-enoyl-[acp] + H2O (R04954, EC 2.3.1.86). Catalysed by fatty acid synthase subunit beta, fungi type: PtrM4_150030, PtrM4_035850.
8. trans-Hex-2-enoyl-[acp] <=> Hexanoyl-[acp]. Hexanoyl-[acp] + NADP+ <=> trans-Hex-2-enoyl-[acp] + NADPH + H+ (R04956, EC 2.3.1.86, 1.3.1.-). Catalysed by fatty acid synthase subunit beta, fungi type: PtrM4_150030, PtrM4_035850; mitochondrial enoyl-[acyl-carrier protein] reductase / trans-2-enoyl-CoA reductase: PtrM4_147380.
9. Hexanoyl-[acp] + Malonyl-[acyl-carrier protein] => 3-Oxooctanoyl-[acp]. Hexanoyl-[acp] + Malonyl-[acyl-carrier protein] <=> 3-Oxooctanoyl-[acp] + CO2 + Acyl-carrier protein (R04957, EC 2.3.1.179, 2.3.1.86). Catalysed by fatty acid synthase subunit alpha, fungi type: PtrM4_150040, PtrM4_035860, PtrM4_100560; 3-oxoacyl-[acyl-carrier-protein] synthase II: PtrM4_130040.
10. 3-Oxooctanoyl-[acp] <=> (3R)-3-Hydroxyoctanoyl-[acyl-carrier protein]. (3R)-3-Hydroxyoctanoyl-[acyl-carrier protein] + NADP+ <=> 3-Oxooctanoyl-[acp] + NADPH + H+ (R04536, EC 1.1.1.100, 2.3.1.86). Catalysed by 3-oxoacyl-[acyl-carrier protein] reductase: PtrM4_047470, PtrM4_150820, PtrM4_035110, PtrM4_083210; fatty acid synthase subunit alpha, fungi type: PtrM4_150040, PtrM4_035860, PtrM4_100560.
11. (3R)-3-Hydroxyoctanoyl-[acyl-carrier protein] <=> trans-Oct-2-enoyl-[acp]. (3R)-3-Hydroxyoctanoyl-[acyl-carrier protein] <=> trans-Oct-2-enoyl-[acp] + H2O (R04537, EC 2.3.1.86). Catalysed by fatty acid synthase subunit beta, fungi type: PtrM4_150030, PtrM4_035850.
12. trans-Oct-2-enoyl-[acp] <=> Octanoyl-[acp]. Octanoyl-[acp] + NADP+ <=> trans-Oct-2-enoyl-[acp] + NADPH + H+ (R04959, EC 2.3.1.86, 1.3.1.-). Catalysed by fatty acid synthase subunit beta, fungi type: PtrM4_150030, PtrM4_035850; mitochondrial enoyl-[acyl-carrier protein] reductase / trans-2-enoyl-CoA reductase: PtrM4_147380.
13. Octanoyl-[acp] + Malonyl-[acyl-carrier protein] => 3-Oxodecanoyl-[acp]. Octanoyl-[acp] + Malonyl-[acyl-carrier protein] <=> 3-Oxodecanoyl-[acp] + CO2 + Acyl-carrier protein (R04960, EC 2.3.1.179, 2.3.1.86). Catalysed by fatty acid synthase subunit alpha, fungi type: PtrM4_150040, PtrM4_035860, PtrM4_100560; 3-oxoacyl-[acyl-carrier-protein] synthase II: PtrM4_130040.
14. 3-Oxodecanoyl-[acp] <=> (3R)-3-Hydroxydecanoyl-[acyl-carrier protein]. (3R)-3-Hydroxydecanoyl-[acyl-carrier protein] + NADP+ <=> 3-Oxodecanoyl-[acp] + NADPH (R04534, EC 1.1.1.100, 2.3.1.86). Catalysed by 3-oxoacyl-[acyl-carrier protein] reductase: PtrM4_047470, PtrM4_150820, PtrM4_035110, PtrM4_083210; fatty acid synthase subunit alpha, fungi type: PtrM4_150040, PtrM4_035860, PtrM4_100560.
15. (3R)-3-Hydroxydecanoyl-[acyl-carrier protein] <=> trans-Dec-2-enoyl-[acp]. (3R)-3-Hydroxydecanoyl-[acyl-carrier protein] <=> trans-Dec-2-enoyl-[acp] + H2O (R04535, EC 2.3.1.86). Catalysed by fatty acid synthase subunit beta, fungi type: PtrM4_150030, PtrM4_035850.
16. trans-Dec-2-enoyl-[acp] <=> Decanoyl-[acp]. Decanoyl-[acp] + NADP+ <=> trans-Dec-2-enoyl-[acp] + NADPH + H+ (R04962, EC 2.3.1.86, 1.3.1.-). Catalysed by fatty acid synthase subunit beta, fungi type: PtrM4_150030, PtrM4_035850; mitochondrial enoyl-[acyl-carrier protein] reductase / trans-2-enoyl-CoA reductase: PtrM4_147380.
17. Decanoyl-[acp] + Malonyl-[acyl-carrier protein] => 3-Oxododecanoyl-[acp]. Decanoyl-[acp] + Malonyl-[acyl-carrier protein] <=> 3-Oxododecanoyl-[acp] + CO2 + Acyl-carrier protein (R04963, EC 2.3.1.179, 2.3.1.86). Catalysed by fatty acid synthase subunit alpha, fungi type: PtrM4_150040, PtrM4_035860, PtrM4_100560; 3-oxoacyl-[acyl-carrier-protein] synthase II: PtrM4_130040.
18. 3-Oxododecanoyl-[acp] <=> (3R)-3-Hydroxydodecanoyl-[acyl-carrier protein]. (3R)-3-Hydroxydodecanoyl-[acyl-carrier protein] + NADP+ <=> 3-Oxododecanoyl-[acp] + NADPH + H+ (R04964, EC 1.1.1.100, 2.3.1.86). Catalysed by 3-oxoacyl-[acyl-carrier protein] reductase: PtrM4_047470, PtrM4_150820, PtrM4_035110, PtrM4_083210; fatty acid synthase subunit alpha, fungi type: PtrM4_150040, PtrM4_035860, PtrM4_100560.
19. (3R)-3-Hydroxydodecanoyl-[acyl-carrier protein] <=> trans-Dodec-2-enoyl-[acp]. (3R)-3-Hydroxydodecanoyl-[acyl-carrier protein] <=> trans-Dodec-2-enoyl-[acp] + H2O (R04965, EC 2.3.1.86). Catalysed by fatty acid synthase subunit beta, fungi type: PtrM4_150030, PtrM4_035850.
20. trans-Dodec-2-enoyl-[acp] <=> Dodecanoyl-[acyl-carrier protein]. Dodecanoyl-[acyl-carrier protein] + NADP+ <=> trans-Dodec-2-enoyl-[acp] + NADPH + H+ (R04725, EC 2.3.1.86, 1.3.1.-). Catalysed by fatty acid synthase subunit beta, fungi type: PtrM4_150030, PtrM4_035850; mitochondrial enoyl-[acyl-carrier protein] reductase / trans-2-enoyl-CoA reductase: PtrM4_147380.
21. Dodecanoyl-[acyl-carrier protein] + Malonyl-[acyl-carrier protein] => 3-Oxotetradecanoyl-[acp]. Dodecanoyl-[acyl-carrier protein] + Malonyl-[acyl-carrier protein] <=> 3-Oxotetradecanoyl-[acp] + CO2 + Acyl-carrier protein (R04726, EC 2.3.1.179, 2.3.1.86). Catalysed by fatty acid synthase subunit alpha, fungi type: PtrM4_150040, PtrM4_035860, PtrM4_100560; 3-oxoacyl-[acyl-carrier-protein] synthase II: PtrM4_130040.
22. 3-Oxotetradecanoyl-[acp] <=> (3R)-3-Hydroxytetradecanoyl-[acyl-carrier protein]. (3R)-3-Hydroxytetradecanoyl-[acyl-carrier protein] + NADP+ <=> 3-Oxotetradecanoyl-[acp] + NADPH + H+ (R04566, EC 1.1.1.100, 2.3.1.86). Catalysed by 3-oxoacyl-[acyl-carrier protein] reductase: PtrM4_047470, PtrM4_150820, PtrM4_035110, PtrM4_083210; fatty acid synthase subunit alpha, fungi type: PtrM4_150040, PtrM4_035860, PtrM4_100560.
23. (3R)-3-Hydroxytetradecanoyl-[acyl-carrier protein] <=> trans-Tetradec-2-enoyl-[acp]. (3R)-3-Hydroxytetradecanoyl-[acyl-carrier protein] <=> trans-Tetradec-2-enoyl-[acp] + H2O (R04568, EC 2.3.1.86). Catalysed by fatty acid synthase subunit beta, fungi type: PtrM4_150030, PtrM4_035850.
24. trans-Tetradec-2-enoyl-[acp] <=> Tetradecanoyl-[acp]. Tetradecanoyl-[acp] + NADP+ <=> trans-Tetradec-2-enoyl-[acp] + NADPH + H+ (R04967, EC 2.3.1.86, 1.3.1.-). Catalysed by fatty acid synthase subunit beta, fungi type: PtrM4_150030, PtrM4_035850; mitochondrial enoyl-[acyl-carrier protein] reductase / trans-2-enoyl-CoA reductase: PtrM4_147380.
25. Tetradecanoyl-[acp] + Malonyl-[acyl-carrier protein] => 3-Oxohexadecanoyl-[acp]. Tetradecanoyl-[acp] + Malonyl-[acyl-carrier protein] <=> 3-Oxohexadecanoyl-[acp] + CO2 + Acyl-carrier protein (R04968, EC 2.3.1.179, 2.3.1.86). Catalysed by fatty acid synthase subunit alpha, fungi type: PtrM4_150040, PtrM4_035860, PtrM4_100560; 3-oxoacyl-[acyl-carrier-protein] synthase II: PtrM4_130040.
26. 3-Oxohexadecanoyl-[acp] <=> (3R)-3-Hydroxypalmitoyl-[acyl-carrier protein]. (3R)-3-Hydroxypalmitoyl-[acyl-carrier protein] + NADP+ <=> 3-Oxohexadecanoyl-[acp] + NADPH + H+ (R04543, EC 1.1.1.100, 2.3.1.86). Catalysed by 3-oxoacyl-[acyl-carrier protein] reductase: PtrM4_047470, PtrM4_150820, PtrM4_035110, PtrM4_083210; fatty acid synthase subunit alpha, fungi type: PtrM4_150040, PtrM4_035860, PtrM4_100560.
27. (3R)-3-Hydroxypalmitoyl-[acyl-carrier protein] <=> trans-Hexadec-2-enoyl-[acp]. (3R)-3-Hydroxypalmitoyl-[acyl-carrier protein] <=> trans-Hexadec-2-enoyl-[acp] + H2O (R04544, EC 2.3.1.86). Catalysed by fatty acid synthase subunit beta, fungi type: PtrM4_150030, PtrM4_035850.
28. trans-Hexadec-2-enoyl-[acp] <=> Hexadecanoyl-[acp]. Hexadecanoyl-[acp] + NADP+ <=> trans-Hexadec-2-enoyl-[acp] + NADPH + H+ (R04970, EC 2.3.1.86, 1.3.1.-). Catalysed by fatty acid synthase subunit beta, fungi type: PtrM4_150030, PtrM4_035850; mitochondrial enoyl-[acyl-carrier protein] reductase / trans-2-enoyl-CoA reductase: PtrM4_147380.

[Reaction sequence 2]
1. Acetyl-CoA <=> Malonyl-CoA. ATP + Acetyl-CoA + HCO3- <=> ADP + Orthophosphate + Malonyl-CoA (R00742, EC 6.4.1.2). Catalysed by acetyl-CoA carboxylase / biotin carboxylase 1: PtrM4_024500 (6338994).
2. Malonyl-CoA => Malonyl-[acyl-carrier protein]. Malonyl-CoA + Acyl-carrier protein <=> CoA + Malonyl-[acyl-carrier protein] (R01626, EC 2.3.1.39, 2.3.1.86). Catalysed by [acyl-carrier-protein] S-malonyltransferase: PtrM4_091810 (6342313); fatty acid synthase subunit beta, fungi type: PtrM4_150030, PtrM4_035850.
3. From the substrate of step 1: Acetyl-CoA => Acetyl-[acyl-carrier protein]. Acetyl-CoA + Acyl-carrier protein <=> CoA + Acetyl-[acyl-carrier protein] (R01624, EC 2.3.1.86). Catalysed by fatty acid synthase subunit beta, fungi type: PtrM4_150030, PtrM4_035850.
4. Acetyl-[acyl-carrier protein] + Malonyl-[acyl-carrier protein] => Acetoacetyl-[acp]. Reaction R04355 (PtrM4_150040, PtrM4_035860, PtrM4_100560, PtrM4_130040), as in step 1 of reaction sequence 1.

[Further reactions]
  Hexadecanoic acid => Palmitoyl-CoA. ATP + Hexadecanoic acid + CoA <=> AMP + Palmitoyl-CoA + Diphosphate (R01280, EC 6.2.1.3). Catalysed by long-chain-fatty-acid---CoA ligase: PtrM4_096770 (6341875), PtrM4_072130 (6349507).
  Acyl-[acyl-carrier protein] + Malonyl-[acyl-carrier protein] => 3-Oxoacyl-[acyl-carrier protein]. Acyl-[acyl-carrier protein] + Malonyl-[acyl-carrier protein] <=> 3-Oxoacyl-[acyl-carrier protein] + CO2 + Acyl-carrier protein (R02768, EC 2.3.1.179). Catalysed by 3-oxoacyl-[acyl-carrier-protein] synthase II: PtrM4_130040.
  3-Oxoacyl-[acyl-carrier protein] <=> (3R)-3-Hydroxyacyl-[acyl-carrier protein]. (3R)-3-Hydroxyacyl-[acyl-carrier protein] + NADP+ <=> 3-Oxoacyl-[acyl-carrier protein] + NADPH + H+ (R02767, EC 1.1.1.100). Catalysed by 3-oxoacyl-[acyl-carrier protein] reductase: PtrM4_047470, PtrM4_150820, PtrM4_035110, PtrM4_083210.
  trans-2,3-Dehydroacyl-[acyl-carrier protein] <=> Acyl-[acyl-carrier protein]. Acyl-[acyl-carrier protein] + NADP+ <=> trans-2,3-Dehydroacyl-[acyl-carrier protein] + NADPH + H+ (R01404, EC 1.3.1.-). Catalysed by fatty acid synthase subunit beta, fungi type: PtrM4_150030, PtrM4_035850; mitochondrial enoyl-[acyl-carrier protein] reductase / trans-2-enoyl-CoA reductase: PtrM4_147380.
  Hexadecanoyl-[acp] + Malonyl-[acyl-carrier protein] => 3-Oxostearoyl-[acp]. Hexadecanoyl-[acp] + Malonyl-[acyl-carrier protein] <=> 3-Oxostearoyl-[acp] + Acyl-carrier protein + CO2 (R07762, EC 2.3.1.179). Catalysed by 3-oxoacyl-[acyl-carrier-protein] synthase II: PtrM4_130040.
  3-Oxostearoyl-[acp] <=> (3R)-3-Hydroxyoctadecanoyl-[acyl-carrier protein]. 3-Oxostearoyl-[acp] + NADPH + H+ <=> (3R)-3-Hydroxyoctadecanoyl-[acyl-carrier protein] + NADP+ (R07763, EC 1.1.1.100). Catalysed by 3-oxoacyl-[acyl-carrier protein] reductase: PtrM4_047470, PtrM4_150820, PtrM4_035110, PtrM4_083210.
  Hexadecanoyl-[acp] => Palmitoyl-CoA. Hexadecanoyl-[acp] + CoA <=> Palmitoyl-CoA + Acyl-carrier protein (R10700, EC 2.3.1.86). Catalysed by fatty acid synthase subunit beta, fungi type: PtrM4_150030, PtrM4_035850.
  Long-chain fatty acid => Long-chain acyl-CoA. ATP + Long-chain fatty acid + CoA <=> AMP + Diphosphate + Long-chain acyl-CoA (R00390, EC 6.2.1.3). Catalysed by long-chain-fatty-acid---CoA ligase: PtrM4_096770, PtrM4_072130.
  Malonyl-CoA + Acetyl-CoA => Long-chain acyl-CoA. Acetyl-CoA + n Malonyl-CoA + 2n NADPH + 4n H+ <=> Long-chain acyl-CoA + n CoA + n CO2 + 2n NADP+ + n H2O (R05190, EC 2.3.1.86). Catalysed by fatty acid synthase subunit alpha, fungi type: PtrM4_150040, PtrM4_035860, PtrM4_100560; fatty acid synthase subunit beta, fungi type: PtrM4_150030, PtrM4_035850.
  Malonate => Malonyl-CoA. ATP + Malonate + CoA <=> AMP + Diphosphate + Malonyl-CoA (R12300, EC 6.2.1.76, 6.2.1.-). Catalysed by malonyl-CoA/methylmalonyl-CoA synthetase: PtrM4_043330 (6345331).

This pathway is Fatty acid biosynthesis - Pyrenophora tritici-repentis.
KEGG pathway ptrr00061
Class: Metabolism > Lipid metabolism

[Modules complete in this genome]
  beta-Oxidation, acyl-CoA synthesis (M00086)
  Fatty acid biosynthesis, initiation (M00082)
  Fatty acid biosynthesis, elongation (M00083)
